A KEGG organism pathway
Organism: Corynebacterium kroppenstedtii (Prokaryotes > Bacteria > Actinomycetota > Corynebacterium)
Derived from the reference map by orthology, which does not show that the pathway is active here.

[Reactions]
  Chorismate <=> Isochorismate (R01717, EC 5.4.4.2). Catalysed by isochorismate synthase: menF (ckrop_1228).
  (2S,3S)-2,3-Dihydro-2,3-dihydroxybenzoate => 2,3-Dihydroxybenzoate. (2S,3S)-2,3-Dihydro-2,3-dihydroxybenzoate + NAD+ <=> 2,3-Dihydroxybenzoate + NADH + H+ (R01505, EC 1.3.1.28). Catalysed by 2,3-dihydro-2,3-dihydroxybenzoate dehydrogenase: ckrop_1819.

[Other genes on the map]
  ckrop_1821: L-lysine 6-monooxygenase [K04793]

Name of this pathway: Biosynthesis of siderophore group nonribosomal peptides - Corynebacterium kroppenstedtii
KEGG pathway ckp01053
Class: Metabolism > Metabolism of terpenoids and polyketides
